L-lysine biosynthesis via AAA pathway in Oceanicella actignis

Class: Amino-acid biosynthesis. Proteins placed by automatic annotation (unreviewed entries).

Sub-pathway: L-lysine from L-alpha-aminoadipate (fungal route)
Step 3 of 3: saccharopine dehydrogenase (NAD(+), L-lysine-forming) (EC 1.5.1.7). Genes: SAMN05216200_103254 (A0A1M7SUN4)
  L-saccharopine + NAD(+) + H2O = L-lysine + 2-oxoglutarate + NADH + H(+) [RHEA:12440]
